# Nucleotide metabolism > purines > GMP biosynthesis > AMP deaminase activities > N6-methylated-AMP deaminase (MAPDA/ADAL)

Organism: Eragrostis curvula
Source: MapMan bin assignment (PLAZA 5.0)

Genes assigned to this bin (2):
- EJB05_56737
- EJB05_10717

Identifier: 6.1.2.1.2
Parent bin: Nucleotide metabolism > purines > GMP biosynthesis > AMP deaminase activities
